Organism: Mus musculus (translated from human by orthology)
Evidence: text mining, prediction, high-throughput screens or automatic expansion of pathway diagrams; not curated as such by hand

Text-mined or predicted regulation:
Transcription factors without a cited paper, each regulates transcription of [this gene product]: Ctcf, Egr1, Foxa1, Gata3, Tfap2c [PAZAR, DoRothEA confidence D]; E2f1 [ARACNe-GTEx, ReMap, DoRothEA confidence C]; Hmgn3, Sox9, Zhx1, Zkscan1 [ReMap, DoRothEA confidence D]; Rara [HOCOMOCO, ReMap, DoRothEA confidence C]

Target: Necab3
Identifier: Q9D6J4
Protein name: N-terminal EF-hand calcium-binding protein 3